Proline degradation in Acholeplasma laidlawii PG-8A

Genome GCF_000018785.1 (Mycoplasmota); 1 of 2 orthologous groups present.

- AdhE, Succinate-semialdehyde dehydrogenase (COG1012; EC 1.2.1.16): ACL_RS00870 (WP_012242134.1, 862 aa), ACL_RS06580 (WP_012243255.1, 450 aa), ACL_RS06600 (WP_238523140.1, 428 aa)
Not found in this genome: PutA (COG0506)
